CDP-diacylglycerol biosynthesis II

Organism: Camellia sinensis
Source: TeaCyc enzyme list, placed on PMN pathways by enzyme name (computationally predicted pathway/genome database)

Identifier: PWY0-1319
Pathway class: CDP-diacylglycerol Biosynthesis
Part of: phosphatidylglycerol biosynthesis I (plastidic)
Linked pathways: glycerone phosphate -> glycolysis I (from glucose 6-phosphate); a CDP-diacylglycerol -> cardiolipin biosynthesis I -> phosphatidylserine and phosphatidylethanolamine biosynthesis I
Evidence in the reference record: experimental

Summary (from the reference record of this pathway):
This pathway occurs in the plastid. It supplies CDP-diacylglycerol for phosphatidylglycerol biosynthesis. Plastid envelop and thylakoid membranes are predominated by glycolipids. Phosphatidylglycerol is the the only phospholipid found in chloroplast thylakoids, and is critical for the structural and functional integrity of the thylakoid membranes. Note that this pathway is different from CDP-diacylglycerol biosynthesis I. For the two acyl transfer reactions, the acyl donors are acyl-ACP, not acyl-CoA. In this pathway, phosphatidylglycerol is assembled de novo from the newly synthesized fatty acids (acyl-ACPs) within the plastid. It is also referred as the prokaryotic pathway. In Arabidopsis, this pathway accounts for about 85% of phosphatidylglycerol in the plastid.

Reactions in order:
1. glycerone phosphate + NAD(P)H + H+ => sn-glycerol 3-phosphate + NAD(P)+ (EC 1.1.1.94; GLYC3PDEHYDROGBIOSYN-RXN)
   no enzyme is linked to this step in the database
2. an acyl-[acyl-carrier protein] + sn-glycerol 3-phosphate => a 2-lysophosphatidate + a soluble [acyl-carrier protein] (EC 2.3.1.15; RXN-10462)
   enzyme: acyl-acp:sn-glycerol-3-phosphate 1-O-acyltransferase, encoded by CSS0023468, CSS0001538, CSS0024637, CSS0024694, CSS0006030, CSS0014071, CSS0014896, CSS0016066, CSS0016534
3. a 2-lysophosphatidate + an acyl-[acyl-carrier protein] => a phosphatidate + a soluble [acyl-carrier protein] (EC 2.3.1.51; 1-ACYLGLYCEROL-3-P-ACYLTRANSFER-RXN)
   no enzyme is linked to this step in the database
4. CTP + a phosphatidate + H+ => a CDP-diacylglycerol + diphosphate (EC 2.7.7.41; CDPDIGLYSYN-RXN)
   enzyme: CTP:phosphatidate cytidyltransferase, encoded by CSS0019742, CSS0024520, CSS0025552, CSS0027291, CSS0009685, CSS0046286, CSS0034787, CSS0039409

Genes (17): CSS0023468, CSS0001538, CSS0024637, CSS0024694, CSS0006030, CSS0014071, CSS0014896, CSS0016066, CSS0016534, CSS0019742, CSS0024520, CSS0025552, CSS0027291, CSS0009685, CSS0046286, CSS0034787, CSS0039409
